1217713.3 (emmamglass/ProbioticsAndWomensHealth): Tryptophan metabolism
Organism: Acinetobacter proteolyticus
21 reactions and 23 genes.
The model file names no subsystems; reactions are grouped by the subsystem or pathway that their identifiers have in BiGG, VMH, KEGG or MetaCyc, so a group may be only a fragment of its pathway.
The model names genes by KEGG entries, such as ads:FPL17_06420. These are probably homologs, not this organism's own genes.

1. Indole Acetamide Hydrolase, EC 3.5.1.4
   Indole-3-acetamide + H2O -> Indoleacetate + NH3  (cytosol)
   Genes: ads:FPL17_06420 or lagg:B0E33_10030 or ads:FPL17_09155 or vei:Veis_0353 or yin:CH53_3717

2. Indole-3-acetaldehyde:NAD+ oxidoreductase, EC 1.2.1.3
   H2O + NAD + Indoleacetaldehyde <-> NADH + 2 H+ + Indoleacetate  (cytosol)
   Genes: bme:BMEII0141 or bxe:Bxe_A0172

3. 3-Indoleacetonitrile aminohydrolase, EC 3.5.5.1
   3-Indoleacetonitrile + 2 H2O <-> NH3 + Indoleacetate  (cytosol)
   Genes: amc:MADE_1001325

4. Aryl-formylamine amidohydrolase, EC 3.5.1.9
   5-Hydroxy-N-formylkynurenine + H2O <-> 5-Hydroxykynurenine + Formate + H+  (cytosol)
   Genes: hse:Hsero_3656 or acc:BDGL_001436 or actn:L083_0659

5. Arylformamidase, EC 3.5.1.9
   N-Formylkynurenine + H2O <-> Formate + L-Kynurenine + H+  (cytosol)
   Genes: hse:Hsero_3656 or acc:BDGL_001436 or actn:L083_0659

6. N-Formylanthranilate amidohydrolase, EC 3.5.1.9
   Formylanthranilate + H2O <-> Anthranilate + Formate + H+  (cytosol)
   Genes: hse:Hsero_3656 or acc:BDGL_001436 or actn:L083_0659

7. L-Kynurenine hydrolase, EC 3.7.1.3
   L-Kynurenine + H2O -> L-Alanine + H+ + Anthranilate  (cytosol)
   Genes: alc:OTEC02_07665

8. L-Kynurenine,NADPH:oxygen oxidoreductase (3-hydroxylating), EC 1.14.13.9
   NADPH + O2 + H+ + L-Kynurenine -> 3-Hydroxy-L-kynurenine + H2O + NADP  (cytosol)
   Genes: sro:Sros_2189

9. 3-Hydroxy-L-kynurenine hydrolase, EC 3.7.1.3
   3-Hydroxy-L-kynurenine + H2O -> 3-Hydroxyanthranilate + L-Alanine + H+  (cytosol)
   Genes: alc:OTEC02_07665

10. Hydorogen-peroxide:hydrogen-peroxide oxidoreductase, EC 1.11.1.21, 1.11.1.6
   4 O2 + 2 3-Hydroxyanthranilate -> 2 O2- + Cinnavalininate + 2 H2O2 + 2 H+  (cytosol)
   Genes: ajn:BVL33_15345 or ads:FPL17_14785 or abad:ABD1_13870 or sauo:BV401_39280

11. Indolepyruvate Decarboxylase, EC 4.1.1.43, 4.1.1.74
   Indolepyruvate + H+ <-> Indoleacetaldehyde + CO2  (cytosol)
   Genes: boj:CBF45_08145

12. 2-Aminomuconate Aminohydrolase, EC 3.5.99.5
   o-Aminomuconate + H2O -> 4-Oxalocrotonate + NH3  (cytosol)
   Genes: sufl:FIL70_14010 or lyt:DWG18_05825

13. 2-Amino-3-carboxymuconate semialdehyde carboxy-lyase, EC 4.1.1.45
   2-Amino-3-carboxymuconate semialdehyde + H+ -> 2-Aminomuconate semialdehyde + CO2  (cytosol)
   Genes: sti:Sthe_0108

14. 2-Oxoadipate Dehydrogenase Complex, EC 1.2.4.2, 1.8.1.4, 2.3.1.61
   NAD + CoA + 2-Oxoadipate <-> NADH + CO2 + Glutaryl-CoA  (cytosol)
   Genes: ads:FPL17_18845

15. Tryptamine:Oxygen Oxidoreductase(Deaminating), EC 1.4.3.22, 1.4.3.4, 1.4.3.6
   Tryptamine + H2O + O2 -> NH3 + H2O2 + Indoleacetaldehyde  (cytosol)
   Genes: tom:BWR18_15485

16. Serotonin Oxidase, EC 1.4.3.4
   Serotonin + H2O + O2 -> NH3 + H2O2 + 5-Hydroxyindoleacetaldehyde  (cytosol)
   Genes: tom:BWR18_15485

17. 5-Hydroxyindoleacetaldehyde:NAD+ oxidoreductase, EC 1.2.1.3
   5-Hydroxyindoleacetaldehyde + H2O + NAD <-> 5-Hydroxyindoleacetate + NADH + 2 H+  (cytosol)
   Genes: bme:BMEII0141 or bxe:Bxe_A0172

18. 3-Hydroxykynurenamine:Oxygen Oxidoreductase(Deaminating)(Flavin-Containing), EC 1.4.3.4
   3-Hydroxykynurenamine + O2 -> Quinoline-4,8-diol + NH3 + H2O2  (cytosol)
   Genes: tom:BWR18_15485

19. 5-Hydroxykynurenamine:Oxygen Oxidoreductase(Deaminating)(Flavin-Containing), EC 1.4.3.4
   5-Hydroxykynurenamine + O2 -> Quinoline-4,6-diol + NH3 + H2O2  (cytosol)
   Genes: tom:BWR18_15485

20. L-tryptophan:oxygen 2,3-oxidoreductase (decyclizing), EC 1.13.11.11, 1.13.11.52
   O2 + L-Tryptophan -> N-Formylkynurenine  (cytosol)

21. Formylkynurenine hydrolase, EC 3.7.1.3
   H2O + N-Formylkynurenine -> L-Alanine + H+ + Formylanthranilate  (cytosol)
   Genes: alc:OTEC02_07665

Genes: ads:FPL17_06420, lagg:B0E33_10030, ads:FPL17_09155, vei:Veis_0353, yin:CH53_3717, hse:Hsero_3656, acc:BDGL_001436, actn:L083_0659, alc:OTEC02_07665, boj:CBF45_08145, sufl:FIL70_14010, lyt:DWG18_05825, bme:BMEII0141, bxe:Bxe_A0172, sti:Sthe_0108, amc:MADE_1001325, ads:FPL17_18845, tom:BWR18_15485, ajn:BVL33_15345, ads:FPL17_14785, abad:ABD1_13870, sauo:BV401_39280, sro:Sros_2189